UDP-alpha-D-glucuronate biosynthesis in Solilutibacter oculi

Class: Nucleotide-sugar biosynthesis. Proteins placed by automatic annotation (unreviewed entries).

Sub-pathway: UDP-alpha-D-glucuronate from UDP-alpha-D-glucose
Step 1 of 1: UDP-glucose 6-dehydrogenase (EC 1.1.1.22). Genes: DCD74_03860 (A0A344J4H9)
  UDP-alpha-D-glucose + 2 NAD(+) + H2O = UDP-alpha-D-glucuronate + 2 NADH + 3 H(+) [RHEA:23596]
